Alanine and Aspartate Metabolism in Halomonas korlensis CGMCC 1 6981
Subsystem of EMBL GEMs Halomonas korlensis CGMCC 1 6981, a genome-scale metabolic model of Halomonas korlensis CGMCC 1 6981. It holds 9 reactions and 10 genes.
The model file names no subsystems; reactions are grouped by the subsystem or pathway that their identifiers have in BiGG, VMH, KEGG or MetaCyc, so a group may be only a fragment of its pathway.

- L-Alanine <=> D-Alanine in the cytosol. Alanine racemase (EC 5.1.1.1), encoded by WP_089793162.1.
- 2-Oxoglutarate + L-Alanine <=> L-Glutamate + Pyruvate in the cytosol. L-alanine transaminase (EC 2.6.1.2), encoded by WP_089792738.1 or WP_089797284.1.
- 2-Oxoglutarate + L-Aspartate <=> L-Glutamate + Oxaloacetate in the cytosol. Aspartate transaminase (EC 2.6.1.1), encoded by WP_089792229.1 or WP_089797284.1.
- L-Alanine + Oxaloacetate <=> L-Aspartate + Pyruvate in the cytosol. E L-alanine-alpha-keto acid aminotransferase (EC 2.6.1.12), encoded by WP_089792948.1.
- L-Aspartate + ATP + L-Glutamine + H2O => AMP + L-Asparagine + L-Glutamate + H+ + Diphosphate in the cytosol. Asparagine synthase (glutamine-hydrolysing) (EC 6.3.5.4), encoded by WP_089792189.1 or WP_089792272.1.
- L-Asparagine + H2O => L-Aspartate + Ammonium in the cytosol. L-asparaginase (EC 3.5.1.38), encoded by WP_089792027.1.
- L-Aspartate + H2O + O2 => Hydrogen peroxide + Ammonium + Oxaloacetate in the cytosol. L-aspartate oxidase (EC 1.4.3.2), encoded by WP_089795730.1.
- 4-Phospho-L-aspartate + H+ + NADPH => L-Aspartate 4-semialdehyde + NADP+ + Phosphate in the cytosol. Aspartate semialdehyde dehydrogenase  irreversible (EC 1.2.1.11), encoded by WP_089792260.1.
- L-Asparagine + H2O => L-Aspartate + Ammonium in the periplasm. L-asparaginase (EC 3.5.1.38), encoded by WP_089792027.1.